Organism: Sphaerulina musiva SO2202. Proteins placed by automatic annotation (unreviewed entries).

Sub-pathway: protein N(6)-(lipoyl)lysine from octanoyl-[acyl-carrier-protein]
Step 2 of 2: lipoyl synthase (EC 2.8.1.8). Genes: SEPMUDRAFT_136911 (M3BPL3)
  [[Fe-S] cluster scaffold protein carrying a second [4Fe-4S](2+) cluster] + N(6)-octanoyl-L-lysyl-[protein] + 2 oxidized [2Fe-2S]-[ferredoxin] + 2 S-adenosyl-L-methionine + 4 H(+) = [[Fe-S] cluster scaffold protein] + N(6)-[(R)-dihydrolipoyl]-L-lysyl-[protein] + 4 Fe(3+) + 2 hydrogen sulfide + 2 5'-deoxyadenosine + 2 L-methionine + 2 reduced [2Fe-2S]-[ferredoxin] [RHEA:16585]

Not placed at a step:
Other members. Genes: SEPMUDRAFT_137004 (M3ARV2)

Pathway: protein lipoylation via endogenous pathway (protein modification) in Sphaerulina musiva SO2202.
